Organism: Xylanimonas cellulosilytica DSM 15894, genome GCF_000024965.1 (Actinomycetota); 10 of 12 orthologous groups of one pathway present.

- MetL1, Aspartate kinase (COG0527; EC 2.7.2.4): XCEL_RS01430 (WP_012877066.1, 434 aa)
  L-aspartate + ATP = 4-phospho-L-aspartate + ADP
- Asd, Aspartate-semialdehyde dehydrogenase (COG0136; EC 1.2.1.11): XCEL_RS01435 (WP_012877067.1, 366 aa)
  L-aspartate 4-semialdehyde + phosphate + NADP(+) = 4-phospho-L-aspartate + NADPH + H(+)
- DapA, 4-hydroxy-tetrahydrodipicolinate synthase (COG0329; EC 4.3.3.7): XCEL_RS06175 (WP_012878002.1, 303 aa)
  L-aspartate 4-semialdehyde + pyruvate = (2S,4S)-4-hydroxy-2,3,4,5-tetrahydrodipicolinate + H2O + H(+)
- DapB, 4-hydroxy-tetrahydrodipicolinate reductase (COG0289; EC 1.17.1.8): XCEL_RS06125 (WP_012877992.1, 258 aa)
  (1) (S)-2,3,4,5-tetrahydrodipicolinate + NAD(+) + H2O = (2S,4S)-4-hydroxy-2,3,4,5-tetrahydrodipicolinate + NADH + H(+). (2) (S)-2,3,4,5-tetrahydrodipicolinate + NADP(+) + H2O = (2S,4S)-4-hydroxy-2,3,4,5-tetrahydrodipicolinate + NADPH + H(+)
- DapD, Tetrahydrodipicolinate N-succinyltransferase (COG2171; EC 2.3.1.117): XCEL_RS04870 (WP_012877748.1, 335 aa)
  (S)-2,3,4,5-tetrahydrodipicolinate + succinyl-CoA + H2O = (S)-2-succinylamino-6-oxoheptanedioate + CoA
- AbgB, N-acetyldiaminopimelate deacetylase (COG1473; EC 3.5.1.47): XCEL_RS04955 (WP_245534488.1, 383 aa)
  N-acetyl-(2S,6S)-2,6-diaminopimelate + H2O = (2S,6S)-2,6-diaminopimelate + acetate
- DapF, Diaminopimelate epimerase (COG0253; EC 5.1.1.7): XCEL_RS06295 (WP_012878026.1, 321 aa)
  (2S,6S)-2,6-diaminopimelate = meso-2,6-diaminopimelate
- LysA, Diaminopimelate decarboxylase (COG0019; EC 4.1.1.20): XCEL_RS12415 (WP_148220977.1, 460 aa)
  meso-2,6-diaminopimelate + H(+) = L-lysine + CO2
- ARO8, 2-aminoadipate aminotransferase (COG1167; EC 2.6.1.39): XCEL_RS14315 (WP_148220775.1, 430 aa), XCEL_RS15090 (WP_012879753.1, 453 aa), XCEL_RS15125 (WP_012879760.1, 486 aa), XCEL_RS16905 (WP_245534536.1, 412 aa)
  L-2-aminoadipate + 2-oxoglutarate = 2-oxoadipate + L-glutamate
- LysX, LysW-2-aminoadipate ligase (COG0189; EC 6.3.2.43): XCEL_RS05415 (WP_012877855.1, 302 aa)
  [amino-group carrier protein]-C-terminal-L-glutamate + L-2-aminoadipate + ATP = [amino-group carrier protein]-C-terminal-N-(1,4-dicarboxybutan-1-yl)-L-glutamine + ADP + phosphate + H(+)
Not found in this genome: Lys2b (COG3320), Saccharopine reductase (COG1748)

Pathway or system: Lysine biosynthesis.
